Organism: Aeropyrum camini SY1 = JCM 12091. Proteins placed by automatic annotation (unreviewed entries).

Sub-pathway: GMP from XMP (L-Gln route)
Step 1 of 1: GMP synthase (glutamine-hydrolyzing) (EC 6.3.5.2). Genes: guaA (ACAM_1539, U3TG82)
  XMP + L-glutamine + ATP + H2O = GMP + L-glutamate + AMP + diphosphate + 2 H(+) [RHEA:11680]

Pathway: GMP biosynthesis (purine metabolism) in Aeropyrum camini SY1 = JCM 12091.
